One subsystem of AGORA2 Streptococcus pneumoniae 70585, a genome-scale metabolic model of Streptococcus pneumoniae 70585, version 2.01: 8 reactions and 8 genes.

1. 4-hydroxy-tetrahydrodipicolinate synthase
   L-Aspartate 4-semialdehyde + Pyruvate <-> 4-hydroxy-tetrahydrodipicolinate + Water + proton  (cytosol)
   Genes: 488221.3.1095.peg or 488221.3.1931.peg

2. 4-hydroxy-tetrahydrodipicolinate reductase
   4-hydroxy-tetrahydrodipicolinate + proton + Nicotinamide adenine dinucleotide - reduced <-> Water + Nicotinamide adenine dinucleotide + 2,3,4,5-Tetrahydrodipicolinate  (cytosol)
   Genes: 488221.3.1648.peg

3. L,L-diaminopimelate aminotransferase (irreversible)
   L-glutamate + Water + proton + 2,3,4,5-Tetrahydrodipicolinate -> LL-2,6-Diaminoheptanedioate + 2-Oxoglutarate  (cytosol)
   Genes: 488221.3.2231.peg

4. Acetyl-L,L-diaminopimelate aminotransferase, EC 2.6.1.-
   2-Oxoglutarate + N6-Acetyl-LL-2,6-diaminoheptanedioate <-> N Acetyl L 2 amino 6 oxopimelate + L-glutamate  (cytosol)
   Genes: 488221.3.2230.peg
   MetaNetX MNXR36038

5. 2,3,4,5-Tetrahydrodipicolinate conversion to L-2-Amino-6-oxopimelate (spontaneous)
   Water + proton + 2,3,4,5-Tetrahydrodipicolinate -> L-2-Amino-6-oxopimelate  (cytosol)

6. N-acetyl-L,L-diaminopimelate deacetylase irreversible
   Water + N6-Acetyl-LL-2,6-diaminoheptanedioate -> LL-2,6-Diaminoheptanedioate + Acetate  (cytosol)
   Genes: SP70585_RS10930

7. diaminopimelate decarboxylase, EC 4.1.1.20
   meso-2,6-Diaminoheptanedioate + proton -> Carbon dioxide + L-lysine  (cytosol)
   Genes: SP70585_RS10180
   MetaNetX MNXR1430

8. lysine decarboxylase, EC 4.1.1.18
   proton + L-lysine -> 1,5-Diaminopentane + Carbon dioxide  (cytosol)
   Genes: SP70585_RS04740
   MetaNetX MNXR3346

Subsystem: Lysine metabolism